EMBL GEMs Desulfovibrio gracilis DSM 16080: Lipopolysaccharide Biosynthesis / Recycling
Organism: Desulfovibrio gracilis DSM 16080
53 reactions and 30 genes.
The model file names no subsystems; reactions are grouped by the subsystem or pathway that their identifiers have in BiGG, VMH, KEGG or MetaCyc, so a group may be only a fragment of its pathway.

- D-Arabinose 5-phosphate + H2O + Phosphoenolpyruvate => 3-Deoxy-D-manno-octulosonate 8-phosphate + Phosphate in the cytosol. 3-deoxy -D-manno-octulosonic -acid 8-phosphate synthase (EC 2.5.1.55), encoded by WP_078716682.1.
- H2O + 3-Deoxy-D-manno-octulosonate 8-phosphate => 3-Deoxy-D-manno-2-octulosonate + Phosphate in the cytosol. 3-deoxy-manno-octulosonate-8-phosphatase (EC 3.1.3.45), encoded by WP_078716683.1.
- CTP + 3-Deoxy-D-manno-2-octulosonate => CMP-3-deoxy-D-manno-octulosonate + Diphosphate in the cytosol. 3-deoxy-manno-octulosonate cytidylyltransferase (EC 2.7.7.38), encoded by WP_078716277.1.
- CMP-3-deoxy-D-manno-octulosonate + 2,3,2'3'-Tetrakis(beta-hydroxymyristoyl)-D-glucosaminyl-1,6-beta-D-glucosamine 1,4'-bisphosphate => CMP + H+ + KDO-lipid IV(A) in the cytosol. 3-deoxy-D-manno-octulosonic acid transferase (EC 2.4.99.12), encoded by WP_078716425.1.
- CMP-3-deoxy-D-manno-octulosonate + KDO-lipid IV(A) => CMP + H+ + KDO(2)-lipid IV(A) in the cytosol. 3-deoxy-D-manno-octulosonic acid transferase (EC 2.4.99.13), encoded by WP_078716425.1.
- Dodecanoyl-ACP (n-C12:0ACP) + KDO(2)-lipid IV(A) => Acyl carrier protein + KDO(2)-lipid IV(A) with laurate in the cytosol. Endotoxin Synthesis (lauroyl transferase) (EC 2.3.1.241), no gene assigned.
- (R)-3-Hydroxytetradecanoyl-[acyl-carrier protein] + UDP-N-acetyl-D-glucosamine <=> Acyl carrier protein + UDP-3-O-(3-hydroxytetradecanoyl)-N-acetylglucosamine in the cytosol. UDP-N-acetylglucosamine acyltransferase (EC 2.3.1.129), encoded by WP_078716576.1 or (WP_078715957.1 and WP_078716576.1).
- (R)-3-Hydroxytetradecanoyl-[acyl-carrier protein] + UDP-2-N-acetylglucose-2,3-diamine <=> Acyl carrier protein + H+ + UDP-3-N-(3-hydroxytetradecanoyl)-2-N-acetylglucosediamine in the cytosol. UDP-2-N-acetylglucose-2,3-diamine acyltransferase, encoded by WP_078716576.1.
- H2O + UDP-3-N-(3-hydroxytetradecanoyl)-2-N-acetylglucosediamine => Acetate + UDP-3-N-(3-hydroxytetradecanoyl)-glucose-2,3-diamine in the cytosol. UDP-3-N-2-N-acetylglucosediamine deacetylase, no gene assigned.
- (R)-3-Hydroxytetradecanoyl-[acyl-carrier protein] + UDP-3-N-(3-hydroxytetradecanoyl)-glucose-2,3-diamine => Acyl carrier protein + H+ + UDP-2,3-bis(3-hydroxytetradecanoyl)glucosediamine in the cytosol. UDP-3-N-(3-hydroxymyristoyl)glucosediamine 2-N-acyltransferase, encoded by WP_078716574.1.
- 2,3-Bis(3-hydroxytetradecanoyl)-beta-D-glucosediamine 1-phosphate + UDP-2,3-bis(3-hydroxytetradecanoyl)glucosediamine => H+ + UDP + Lipid A Disaccharide (glucosediaminyl) in the cytosol. Lipid A disaccaride synthase (glucosediaminyl), encoded by WP_078716228.1.
- ATP + Lipid A Disaccharide (glucosediaminyl) => ADP + H+ + 2,3,2'3'-Tetrakis(beta-hydroxymyristoyl)-D-glucosaminyl-1,6-beta-D-glucosediaminyl 1,4'-bisphosphate in the cytosol. Tetraacyldisaccharide 4'kinase (glucosediaminyl), encoded by WP_078716163.1.
- CMP-3-deoxy-D-manno-octulosonate + 2,3,2'3'-Tetrakis(beta-hydroxymyristoyl)-D-glucosaminyl-1,6-beta-D-glucosediaminyl 1,4'-bisphosphate => CMP + H+ + KDO-lipid IV(A) (glucosediaminyl) in the cytosol. 3-deoxy-D-manno-octulosonic acid transferase (glucosediaminyl), encoded by WP_078716425.1.
- CMP-3-deoxy-D-manno-octulosonate + KDO-lipid IV(A) (glucosediaminyl) => CMP + H+ + KDO(2)-lipid IV(A) (glucosediaminyl) in the cytosol. 3-deoxy-D-manno-octulosonic acid transferase (glucosediaminyl), encoded by WP_078716425.1.
- Dodecanoyl-ACP (n-C12:0ACP) + KDO(2)-lipid IV(A) (glucosediaminyl) => Acyl carrier protein + KDO(2)-lipid IV(A) with laurate (glucosediaminyl) in the cytosol. Endotoxin Synthesis (lauroyl transferase) (glucosediaminyl), no gene assigned.
- Myristoyl-ACP (n-C14:0ACP) + KDO(2)-lipid IV(A) with laurate (glucosediaminyl) => Acyl carrier protein + KDO(2)-lipid (A) (glucosediaminyl) in the cytosol. Endotoxin Synthesis (myristoyl transferase) (glucosediaminyl), no gene assigned.
- ADP-L-glycero-D-manno-heptose + KDO(2)-lipid (A) (glucosediaminyl) => ADP + H+ + Heptosyl-kdo2-lipidA (glucosediaminyl) in the cytosol. Heptosyltransferase I (LPS core synthesis) (glucosediaminyl), encoded by WP_078715628.1.
- ADP-L-glycero-D-manno-heptose + Heptosyl-kdo2-lipidA (glucosediaminyl) => ADP + H+ + Heptosyl-heptosyl-kdo2-lipidA (glucosediaminyl) in the cytosol. Heptosyltransferase II (LPS core synthesis) (glucosediaminyl), encoded by WP_078718257.1.
- UDPglucose + Heptosyl-heptosyl-kdo2-lipidA (glucosediaminyl) => H+ + UDP + Glucosyl-heptosyl-heptosyl-kdo2-lipidA (glucosediamine) in the cytosol. Glucosyltransferase (LPS core synthesis) (glucosediamine) (glucosyl-(1->4Hep1)-heptosyl-(1->3)-heptosyl-(1->5)-kdo2-lipidA), encoded by WP_078718186.1.
- ADP-L-glycero-D-manno-heptose + Glucosyl-heptosyl-heptosyl-kdo2-lipidA (glucosediamine) => ADP + H+ + Heptosyl-glucosyl-heptosyl-heptosyl-kdo2-lipidA (glucosediamine) in the cytosol. Heptosyltransferase (LPS core synthesis) (glucosediamine) (heptosyl-(1->3Hep2)-glucosyl-(1->4Hep1)-heptosyl-(1->3)-heptosyl-(1->5)-kdo2-lipidA), no gene assigned.
- ATP [cytosol] + H2O [cytosol] + Heptosyl-glucosyl-heptosyl-heptosyl-kdo2-lipidA (glucosediamine) [cytosol] => ADP [cytosol] + H+ [cytosol] + Phosphate [cytosol] + Heptosyl-glucosyl-heptosyl-heptosyl-kdo2-lipidA (glucosediamine) [periplasm]. Geobacter metallireucens modelified lipid A transport via ABC system (periplasm), encoded by WP_078715674.1.
- Undecaprenyl phosphate-4-amino-4-deoxy-L-arabinose + Heptosyl-glucosyl-heptosyl-heptosyl-kdo2-lipidA (glucosediamine) => Undecaprenyl phosphate + 4-Amino-4-deoxy-L-arabinose modified core oligosaccharide lipid A (G. metallireducens, variant 2) in the periplasm. 4-amino-4-deoxy-L-arabinotransferase (LPS lipid A modification, periplasmic face of membrane)), no gene assigned.
- ATP [cytosol] + H2O [cytosol] + 4-Amino-4-deoxy-L-arabinose modified core oligosaccharide lipid A (G. metallireducens, variant 2) [periplasm] => ADP [cytosol] + H+ [cytosol] + Phosphate [cytosol] + 4-Amino-4-deoxy-L-arabinose modified core oligosaccharide lipid A (G. metallireducens, variant 2) [extracellular space]. G. metallireducens core lipid A transport via ABC system (periplasm to extracellular), no gene assigned.
- Undecaprenyl phosphate [periplasm] => Undecaprenyl phosphate [cytosol]. Undecaprenyl phosphate transport (cytoplasm to periplasm), no gene assigned.
- Undecaprenyl phosphate + Uridine 5''-diphospho-{beta}-4-deoxy-4-formamido-L-arabinose => Undecaprenyl phosphate-4-amino-4-formyl-L-arabinose + UDP in the cytosol. Undecaprenyl phosphate-L-Ara4FN transferase, encoded by WP_078717132.1 or WP_078717394.1 or WP_078717819.1.
- H2O + Undecaprenyl phosphate-4-amino-4-formyl-L-arabinose => Formate + Undecaprenyl phosphate-4-amino-4-deoxy-L-arabinose in the cytosol. Undecaprenyl phosphate-L-Ara4FN formylase, no gene assigned.
- Undecaprenyl phosphate-4-amino-4-deoxy-L-arabinose [cytosol] => Undecaprenyl phosphate-4-amino-4-deoxy-L-arabinose [periplasm]. Transport (cytoplasm to periplasm), no gene assigned.
- Undecaprenyl phosphate-4-amino-4-deoxy-L-arabinose + Heptosyl-glucosyl-heptosyl-heptosyl-kdo2-lipidA => Undecaprenyl phosphate + 4-Amino-4-deoxy-L-arabinose modified core oligosaccharide lipid A (G. metallireducens, variant 1) in the periplasm. 4-amino-4-deoxy-L-arabinotransferase (LPS lipid A modification, periplasmic face of membrane)), no gene assigned.
- ATP [cytosol] + H2O [cytosol] + 4-Amino-4-deoxy-L-arabinose modified core oligosaccharide lipid A (G. metallireducens, variant 1) [periplasm] => ADP [cytosol] + H+ [cytosol] + Phosphate [cytosol] + 4-Amino-4-deoxy-L-arabinose modified core oligosaccharide lipid A (G. metallireducens, variant 1) [extracellular space]. G. metallireducens core lipid A transport via ABC system (periplasm to extracellular), no gene assigned.
- H2O + UDP-2,3-bis(3-hydroxytetradecanoyl)glucosediamine => 2 H+ + UMP + 2,3-Bis(3-hydroxytetradecanoyl)-beta-D-glucosediamine 1-phosphate in the cytosol. UDP-N-2,N-3-di-(3-hydroxyacyl)glucosediamine pyrophosphatase, no gene assigned.
- H2O + UDP-3-O-(3-hydroxytetradecanoyl)-N-acetylglucosamine => Acetate + UDP-3-O-(3-hydroxytetradecanoyl)-D-glucosamine in the cytosol. UDP-3-O-acetylglucosamine deacetylase (EC 3.5.1.108), encoded by WP_078717559.1.
- (R)-3-Hydroxytetradecanoyl-[acyl-carrier protein] + UDP-3-O-(3-hydroxytetradecanoyl)-D-glucosamine => Acyl carrier protein + H+ + UDP-2,3-bis(3-hydroxytetradecanoyl)glucosamine in the cytosol. UDP-3-O-(3-hydroxymyristoyl)glucosamine acyltransferase (EC 2.3.1.191), encoded by WP_078716574.1.
- 2,3-Bis(3-hydroxytetradecanoyl)-beta-D-glucosaminyl 1-phosphate + UDP-2,3-bis(3-hydroxytetradecanoyl)glucosamine => H+ + Lipid A Disaccharide + UDP in the cytosol. Lipid A disaccaride synthase (EC 2.4.1.182), encoded by WP_078716228.1.
- ATP + Lipid A Disaccharide => ADP + H+ + 2,3,2'3'-Tetrakis(beta-hydroxymyristoyl)-D-glucosaminyl-1,6-beta-D-glucosamine 1,4'-bisphosphate in the cytosol. Tetraacyldisaccharide 4'kinase (EC 2.7.1.130), encoded by WP_078716163.1.
- H2O + UDP-2,3-bis(3-hydroxytetradecanoyl)glucosamine => 2 H+ + 2,3-Bis(3-hydroxytetradecanoyl)-beta-D-glucosaminyl 1-phosphate + UMP in the cytosol. UDP-sugar hydrolase (EC 3.6.1.54), no gene assigned.
- KDO(2)-lipid IV(A) with laurate + Myristoyl-ACP (n-C14:0ACP) => Acyl carrier protein + KDO(2)-lipid (A) in the cytosol. Endotoxin Synthesis (myristoyl transferase) (EC 2.3.1.243), no gene assigned.
- ADP-L-glycero-D-manno-heptose + KDO(2)-lipid (A) => ADP + H+ + Heptosyl-kdo2-lipidA in the cytosol. Heptosyltransferase I (LPS core synthesis) (EC 2.4), encoded by WP_078715628.1.
- ADP-L-glycero-D-manno-heptose + Heptosyl-kdo2-lipidA => ADP + H+ + Heptosyl-heptosyl-kdo2-lipidA in the cytosol. Heptosyltransferase II (LPS core synthesis) (EC 2), encoded by WP_078718229.1 or WP_078718257.1.
- Heptosyl-heptosyl-kdo2-lipidA + UDPglucose => H+ + UDP + Glucosyl-heptosyl-heptosyl-kdo2-lipidA in the cytosol. Glucosyltransferase (LPS core synthesis) (glucosyl-(1->4Hep1)-heptosyl-(1->3)-heptosyl-(1->5)-kdo2-lipidA), encoded by WP_078718186.1.
- ADP-L-glycero-D-manno-heptose + Glucosyl-heptosyl-heptosyl-kdo2-lipidA => ADP + H+ + Heptosyl-glucosyl-heptosyl-heptosyl-kdo2-lipidA in the cytosol. Heptosyltransferase (LPS core synthesis) (heptosyl-(1->3Hep2)-glucosyl-(1->4Hep1)-heptosyl-(1->3)-heptosyl-(1->5)-kdo2-lipidA), no gene assigned.
- ATP [cytosol] + H2O [cytosol] + Heptosyl-glucosyl-heptosyl-heptosyl-kdo2-lipidA [cytosol] => ADP [cytosol] + H+ [cytosol] + Phosphate [cytosol] + Heptosyl-glucosyl-heptosyl-heptosyl-kdo2-lipidA [periplasm]. Geobacter metallireucens modelified lipid A transport via ABC system (periplasm), encoded by WP_078715674.1.
- ATP [cytosol] + H2O [cytosol] + KDO(2)-lipid (A) [cytosol] => ADP [cytosol] + H+ [cytosol] + Phosphate [cytosol] + KDO(2)-lipid (A) [periplasm]. Lipid A transport via ABC system (periplasm), encoded by WP_078715674.1.
- KDO(2)-lipid (A) [periplasm] => KDO(2)-lipid (A) [extracellular space]. Lipid A transport via vector (periplasm to extracellular), no gene assigned.
- Sedoheptulose 7-phosphate => D-Glycero-D-manno-heptose 7-phosphate in the cytosol. Sedoheptulose 7-phosphate isomerase (EC 5.3.1.28), encoded by WP_078715765.1.
- ATP + D-Glycero-D-manno-heptose 7-phosphate => ADP + D-Glycero-D-manno-heptose 1,7-bisphosphate + H+ in the cytosol. D-glycero-D-manno-heptose 7-phosphate kinase, encoded by WP_078717678.1 or WP_078717826.1 or WP_078718005.1.
- D-Glycero-D-manno-heptose 1,7-bisphosphate + H2O => D-Glycero-D-manno-heptose 1-phosphate + Phosphate in the cytosol. D-glycero-D-manno-heptose 1,7-bisphosphate phosphatase, encoded by WP_078716195.1 or WP_078717616.1.
- ATP + D-Glycero-D-manno-heptose 1-phosphate + H+ => ADP-D-glycero-D-manno-heptose + Diphosphate in the cytosol. D-glycero-D-manno-hepose 1-phosphate adenyltransferase (EC 2.7.7.70), encoded by WP_078717678.1 or WP_078717826.1 or WP_078718005.1.
- ADP-D-glycero-D-manno-heptose => ADP-L-glycero-D-manno-heptose in the cytosol. ADP-D-glycero-D-manno-heptose epimerase (EC 5.1.3.20), encoded by WP_078717228.1.
- NAD+ + UDP-N-acetyl-D-glucosamine <=> H+ + NADH + UDP-2-acetamido-2-deoxy-alpha-D-ribo-hexopyranos-3-ulose in the cytosol. UDP-N-acetylglucosamine 3-dehydrogenase, NAD-dependent, encoded by WP_078717265.1.
- L-Glutamate + UDP-2-acetamido-2-deoxy-alpha-D-ribo-hexopyranos-3-ulose <=> 2-Oxoglutarate + UDP-2-N-acetylglucose-2,3-diamine in the cytosol. UDP-2-acetamido-2-deoxy-alpha-D-ribo-hexopyranos-3-ulose 3-aminotransferase, encoded by WP_078716132.1.
- L-Glutamate + UDP-4-keto-pyranose <=> 2-Oxoglutarate + Uridine 5''-diphospho-{beta}-4-deoxy-4-amino-L-arabinose in the cytosol. UDP-4''-ketopentose:UDP-4-amino-4-deoxy-L-arabinose aminotransferase (EC 2.6.1.87), encoded by WP_078717934.1 or WP_078718105.1.
- 10-Formyltetrahydrofolate + Uridine 5''-diphospho-{beta}-4-deoxy-4-amino-L-arabinose => H+ + 5,6,7,8-Tetrahydrofolate + Uridine 5''-diphospho-{beta}-4-deoxy-4-formamido-L-arabinose in the cytosol. UDP-L-Ara4N formyltransferase (EC 2.1.2.13), encoded by WP_078716131.1.
- NAD+ + UDP-D-glucuronate => CO2 + NADH + UDP-4-keto-pyranose in the cytosol. UDP-glucuronate C-4'' decarboxylase (EC 1.1.1.305), encoded by WP_078716131.1.